Transport in Thiomonas intermedia ATCC 15466
Subsystem of EMBL GEMs Thiomonas intermedia ATCC 15466, a genome-scale metabolic model of Thiomonas intermedia ATCC 15466. It holds 47 reactions and 56 genes.
The model file names no subsystems; reactions are grouped by the subsystem or pathway that their identifiers have in BiGG, VMH, KEGG or MetaCyc, so a group may be only a fragment of its pathway.

1. 4-hydroxy-L-threonine transport
   4-Hydroxy-L-threonine [extracellular space] <=> 4-Hydroxy-L-threonine [periplasm]
   Genes: WP_079414991.1

2. L-arabinose transport via proton symport
   L-Arabinose [extracellular space] + H+ [extracellular space] <=> L-Arabinose [cytosol] + H+ [cytosol]
   Genes: WP_079416963.1

3. L-aspartate transport via ABC system, EC 3.6.3.21
   ATP [cytosol] + H2O [cytosol] + L-Aspartate [extracellular space] => ADP [cytosol] + L-Aspartate [cytosol] + H+ [cytosol] + Phosphate [cytosol]
   Genes: WP_079416904.1 and WP_079416906.1 and WP_079416908.1 and WP_079416910.1

4. Calcium transport inout via proton antiporter
   Calcium [cytosol] + H+ [extracellular space] <=> H+ [cytosol] + Calcium [extracellular space]
   Genes: WP_079415929.1

5. Cadminum transport out via antiport
   Cadmium [cytosol] + H+ [extracellular space] + Potassium [extracellular space] => H+ [cytosol] + Potassium [cytosol] + Cadmium [extracellular space]

6. Cobalt (Co+2) transport via diffusion (extracellular to cytoplasm)
   Co2+ [cytosol] <=> Co2+ [extracellular space]
   Genes: WP_079419082.1

7. Cytosine transport in via proton symport
   Cytosine [extracellular space] + H+ [extracellular space] => Cytosine [cytosol] + H+ [cytosol]
   Genes: WP_079419161.1

8. Copper export via ATPase, EC 3.6.3.4
   ATP [cytosol] + Cu2+ [cytosol] + H2O [cytosol] => ADP [cytosol] + H+ [cytosol] + Phosphate [cytosol] + Cu2+ [extracellular space]
   Genes: WP_079417005.1 or WP_079417532.1

9. L cystine transport via ABC system
   ATP [cytosol] + H2O [cytosol] + L-Cystathionine [extracellular space] => ADP [cytosol] + L-Cystathionine [cytosol] + H+ [cytosol] + Phosphate [cytosol]

10. Diacetyl transport out via proton antiport
   H+ [extracellular space] + Diacetyl [cytosol] => H+ [cytosol] + Diacetyl [extracellular space]

11. Iron (II) transport via ABC system
   ATP [cytosol] + H2O [cytosol] + Fe2+ [extracellular space] => ADP [cytosol] + Fe2+ [cytosol] + H+ [cytosol] + Phosphate [cytosol]
   Genes: WP_079419751.1

12. Ferric iron uptake, plasma membrane
   Fe3+ [extracellular space] => Fe3+ [cytosol]
   Genes: WP_079417076.1 and WP_079417080.1 and WP_079417082.1

13. D-fructose transport via PEP:Pyr PTS
   Phosphoenolpyruvate [cytosol] + D-Fructose [extracellular space] => D-Fructose 1-phosphate [cytosol] + Pyruvate [cytosol]
   Genes: (WP_079416094.1 and WP_079416098.1) or (WP_079416254.1 and WP_079416271.1 and WP_079417882.1)

14. L-glutamate transport via ABC system, EC 3.6.3.21
   ATP [cytosol] + H2O [cytosol] + L-Glutamate [extracellular space] => ADP [cytosol] + L-Glutamate [cytosol] + H+ [cytosol] + Phosphate [cytosol]
   Genes: WP_079416904.1 and WP_079416906.1 and WP_079416908.1 and WP_079416910.1

15. Glycine betaine transport via proton symport, reversible
   Glycine betaine [extracellular space] + H+ [extracellular space] <=> Glycine betaine [cytosol] + H+ [cytosol]

16. Sn-Glycerol 3-phosphate transport via ABC system, EC 3.6.3.20
   ATP [cytosol] + H2O [cytosol] + Glycerol 3-phosphate [extracellular space] => ADP [cytosol] + Glycerol 3-phosphate [cytosol] + H+ [cytosol] + Phosphate [cytosol]
   Genes: WP_079418200.1 and WP_079418202.1 and WP_079418204.1 and WP_079418206.1

17. Hexadecanoate transport via proton symport
   H+ [periplasm] + Hexadecanoate (n-C16:0) [periplasm] => H+ [cytosol] + Hexadecanoate (n-C16:0) [cytosol]
   Genes: WP_079419417.1

18. L histidine reversible transport via proton symport
   H+ [extracellular space] + L-Histidine [extracellular space] <=> H+ [cytosol] + L-Histidine [cytosol]
   Genes: WP_079416100.1

19. Ydroxyphenylacetate transport in via proton symporter
   H+ [extracellular space] + 4-Hydroxyphenylacetate [extracellular space] <=> H+ [cytosol] + 4-Hydroxyphenylacetate [cytosol]
   Genes: WP_079416722.1

20. Potassium transport via uniport (facilitated diffusion)
   Potassium [extracellular space] => Potassium [cytosol]
   Genes: WP_079419973.1

21. L-leucine transport via ABC system
   ATP [cytosol] + H2O [cytosol] + L-Leucine [extracellular space] => ADP [cytosol] + H+ [cytosol] + L-Leucine [cytosol] + Phosphate [cytosol]
   Genes: WP_079417481.1 and WP_079418113.1 and WP_079418721.1 and WP_079418723.1 and WP_079420515.1

22. L lysine transport out via proton antiport reversible
   L-Lysine [cytosol] + H+ [extracellular space] => H+ [cytosol] + L-Lysine [extracellular space]
   Genes: WP_079419084.1

23. D malate transport in via proton symport
   H+ [extracellular space] + D-Malate [extracellular space] => H+ [cytosol] + D-Malate [cytosol]

24. Maltose transport via ABC system, EC 3.6.3.19
   ATP [cytosol] + H2O [cytosol] + Maltose [extracellular space] => ADP [cytosol] + H+ [cytosol] + Maltose [cytosol] + Phosphate [cytosol]

25. MAN6P transport inout via proton symport
   H+ [extracellular space] + D-Mannose 6-phosphate [extracellular space] <=> H+ [cytosol] + D-Mannose 6-phosphate [cytosol]

26. Magnesium transport in/out via permease (no H+)
   Magnesium [extracellular space] => Magnesium [cytosol]
   Genes: WP_079419082.1

27. Manganese transport in via proton symport
   H+ [extracellular space] + Mn2+ [extracellular space] => H+ [cytosol] + Mn2+ [cytosol]
   Genes: WP_079419213.1

28. Methanesulfonate transport via ABC system
   ATP [cytosol] + H2O [cytosol] + Methanesulfonate [extracellular space] => ADP [cytosol] + H+ [cytosol] + Methanesulfonate [cytosol] + Phosphate [cytosol]
   Genes: WP_079417429.1 and WP_079417790.1 and WP_079417794.1

29. Nickel transport via ABC system, EC 3.6.3.24
   ATP [cytosol] + H2O [cytosol] + Nickel [extracellular space] => ADP [cytosol] + H+ [cytosol] + Nickel [cytosol] + Phosphate [cytosol]
   Genes: WP_079420392.1

30. O-antigen unit (O5) translocase
   H+ [periplasm] + Undecaprenyl diphosphate galactose-rhamnose-mannose-abequose-acetyl [cytosol] => H+ [cytosol] + Undecaprenyl diphosphate galactose-rhamnose-mannose-abequose-acetyl [periplasm]

31. O-antigen unit (O5) translocase
   Undecaprenyl diphosphate galactose-rhamnose-mannose-abequose-acetyl [periplasm] => Undecaprenyl diphosphate galactose-rhamnose-mannose-abequose-acetyl [extracellular space]

32. Octadecanoate transport via proton symport
   H+ [periplasm] + Octadecanoate (n-C18:0) [periplasm] => H+ [cytosol] + Octadecanoate (n-C18:0) [cytosol]
   Genes: WP_079416213.1

33. Octadecenoate transport via proton symport
   H+ [periplasm] + Octadecenoate (n-C18:1) [periplasm] => H+ [cytosol] + Octadecenoate (n-C18:1) [cytosol]
   Genes: WP_079416213.1

34. Pdima translocase
   Phthiocerol dimycocerosate A (Mtb) [cytosol] => Phthiocerol dimycocerosate A (Mtb) [extracellular space]

35. Phosphate transport via ABC system, EC 3.6.3.27
   ATP [cytosol] + H2O [cytosol] + Phosphate [extracellular space] => ADP [cytosol] + H+ [cytosol] + 2 Phosphate [cytosol]
   Genes: WP_079419537.1 or (WP_079419539.1 and WP_079419541.1 and WP_079419543.1 and WP_079419545.1)

36. L-proline transport via ABC system
   ATP [cytosol] + H2O [cytosol] + L-Proline [extracellular space] => ADP [cytosol] + H+ [cytosol] + Phosphate [cytosol] + L-Proline [cytosol]
   Genes: WP_079416783.1 and WP_079416788.1 and WP_079416790.1

37. Putrescine transport via ABC system, EC 3.6.3.31
   ATP [cytosol] + H2O [cytosol] + Putrescine [extracellular space] => ADP [cytosol] + H+ [cytosol] + Phosphate [cytosol] + Putrescine [cytosol]
   Genes: WP_079418121.1 and WP_079418123.1 and WP_079418125.1 and WP_079418127.1

38. Agmatine/putrescine antiporter (periplasm)
   Putrescine [cytosol] + Agmatine [periplasm] <=> Agmatine [cytosol] + Putrescine [periplasm]

39. SKMt2
   H+ [extracellular space] + Shikimate [extracellular space] <=> H+ [cytosol] + Shikimate [cytosol]
   Genes: WP_079419990.1

40. Sulfate transport in via proton symport
   H+ [extracellular space] + Sulfate [extracellular space] => H+ [cytosol] + Sulfate [cytosol]
   Genes: WP_079415864.1

41. Spermidine transport via ABC system, EC 3.6.3.31
   ATP [cytosol] + H2O [cytosol] + Spermidine [extracellular space] => ADP [cytosol] + H+ [cytosol] + Phosphate [cytosol] + Spermidine [cytosol]

42. Spermidine transport in via proton symport
   H+ [periplasm] + Spermidine [periplasm] => H+ [cytosol] + Spermidine [cytosol]

43. Sulfur diffusion
   Sulfur [extracellular space] <=> Sulfur [cytosol]
   Genes: none (spontaneous)

44. Trehalose transport via PEP:Pyr PTS, EC 2.7.1.69
   Phosphoenolpyruvate [cytosol] + Trehalose [extracellular space] => Pyruvate [cytosol] + Alpha,alpha'-Trehalose 6-phosphate [cytosol]

45. Uracil transport in via proton symport
   H+ [extracellular space] + Uracil [extracellular space] => H+ [cytosol] + Uracil [cytosol]
   Genes: WP_079419163.1

46. Urate permease
   H+ [extracellular space] + Urate [extracellular space] <=> H+ [cytosol] + Urate [cytosol]
   Genes: WP_079419031.1

47. Xanthine transport in via proton symport
   H+ [extracellular space] + Xanthine [extracellular space] => H+ [cytosol] + Xanthine [cytosol]
   Genes: WP_079419031.1

Genes: WP_079414991.1, WP_079416963.1, WP_079416904.1, WP_079416906.1, WP_079416908.1, WP_079416910.1, WP_079415929.1, WP_079419082.1, WP_079419161.1, WP_079417005.1, WP_079417532.1, WP_079419751.1, WP_079417076.1, WP_079417080.1, WP_079417082.1, WP_079416094.1, WP_079416098.1, WP_079416254.1, WP_079416271.1, WP_079417882.1, WP_079418200.1, WP_079418202.1, WP_079418204.1, WP_079418206.1, WP_079419417.1, WP_079416100.1, WP_079416722.1, WP_079419973.1, WP_079417481.1, WP_079418113.1, WP_079418721.1, WP_079418723.1, WP_079420515.1, WP_079419084.1, WP_079419213.1, WP_079417429.1, WP_079417790.1, WP_079417794.1, WP_079420392.1, WP_079416213.1, WP_079419537.1, WP_079419539.1, WP_079419541.1, WP_079419543.1, WP_079419545.1, WP_079416783.1, WP_079416788.1, WP_079416790.1, WP_079418121.1, WP_079418123.1, WP_079418125.1, WP_079418127.1, WP_079419990.1, WP_079415864.1, WP_079419163.1, WP_079419031.1